EMBL GEMs Bacillus marisflavi JCM 11544: Nitrogen metabolism
Organism: Bacillus marisflavi JCM 11544
4 reactions and 2 genes.
The model file names no subsystems; reactions are grouped by the subsystem or pathway that their identifiers have in BiGG, VMH, KEGG or MetaCyc, so a group may be only a fragment of its pathway.

1. Nitric oxide dioxygenase (NODOx), EC 1.14.12.17
   NADH + 2 Nitric oxide + 2 O2 → H+ + NAD+ + 2 Nitrate  (cytosol)
   Genes: WP_053428741.1

2. Nitric oxide dioxygenase (NODOy), EC 1.14.12.17
   NADPH + 2 Nitric oxide + 2 O2 → H+ + NADP+ + 2 Nitrate  (cytosol)
   Genes: WP_053428741.1

3. Ferredoxin-Nitrite Reductase (NOR_syn), EC 1.7.7.1
   8 H+ + Nitrite + 6 Reduced ferredoxin → 2 H2O + Ammonium + 6 Oxidized ferredoxin  (cytosol)
   Genes: WP_053426975.1

4. Nitrite Reductase (Menaquinole-8, periplasm) (NTRIR4pp)
   3 Menaquinol 8 [cytosol] + 2 H+ [periplasm] + Nitrite [periplasm] → 3 Menaquinone 8 [cytosol] + 2 H2O [periplasm] + Ammonium [periplasm]